Thiamine diphosphate biosynthesis in Streptococcus cuniculi

Class: Cofactor biosynthesis. Proteins placed by automatic annotation (unreviewed entries).

Member: tRNA uracil 4-sulfurtransferase (EC 2.8.1.4). Genes: thiI (BU202_05100, A0A1Q8E7T5)
  [ThiI sulfur-carrier protein]-S-sulfanyl-L-cysteine + a uridine in tRNA + 2 reduced [2Fe-2S]-[ferredoxin] + ATP + H(+) = [ThiI sulfur-carrier protein]-L-cysteine + a 4-thiouridine in tRNA + 2 oxidized [2Fe-2S]-[ferredoxin] + AMP + diphosphate [RHEA:24176]
  [ThiS sulfur-carrier protein]-C-terminal Gly-Gly-AMP + S-sulfanyl-L-cysteinyl-[cysteine desulfurase] + AH2 = [ThiS sulfur-carrier protein]-C-terminal-Gly-aminoethanethioate + L-cysteinyl-[cysteine desulfurase] + A + AMP + 2 H(+) [RHEA:43340]
